Organism: Apibacter raozihei HY041, genome GCF_004014855.1 (Bacteroidota); 1 of 4 orthologous groups of one pathway present.

- TamB, Autotransporter translocation and assembly protein TamB (COG2911): EOV51_RS12205 (WP_128152807.1, 1494 aa)
Not found in this genome: FhaC (COG2831), Hia (COG5295), EstA (COG5571)

Pathway or system: Type V secretion system.
